Organism: Triticum turgidum
Source: MapMan bin assignment (PLAZA 5.0)

Genes assigned to this bin (3):
- TRITD4Av1G193430
- TRITD4Bv1G012940
- TRITD5Bv1G000010

MapMan bin: RNA processing > pre-mRNA splicing > spliceosome-associated non-snRNP factor activities > splicing regulatory kinase (PRP4K)
Identifier: 16.2.6.8
Parent bin: RNA processing > pre-mRNA splicing > spliceosome-associated non-snRNP factor activities
